Organism: Asticcacaulis excentricus CB 48. Proteins placed by automatic annotation (unreviewed entries).

Member: aconitate hydratase (EC 4.2.1.3); 2-methylcitrate dehydratase (EC 4.2.1.79). Genes: Astex_1023 (E8RM12)
  citrate = D-threo-isocitrate [RHEA:10336]
  (2S,3S)-2-methylcitrate = 2-methyl-cis-aconitate + H2O [RHEA:17725]
Member: aconitate hydratase (EC 4.2.1.3); 2-methylisocitrate dehydratase (EC 4.2.1.99). Genes: Astex_0448 (E8RQF9)
  citrate = D-threo-isocitrate [RHEA:10336]
  (2S,3R)-3-hydroxybutane-1,2,3-tricarboxylate = 2-methyl-cis-aconitate + H2O [RHEA:17941]
Member: methylisocitrate lyase (EC 4.1.3.30). Genes: prpB (Astex_1021, E8RM10)
  (2S,3R)-3-hydroxybutane-1,2,3-tricarboxylate = pyruvate + succinate [RHEA:16809]

Pathway: propanoate degradation (organic acid metabolism) in Asticcacaulis excentricus CB 48.
